Valine, leucine and isoleucine degradation in Muribaculaceae bacterium sp3 (metagenomic species pangenome msp_1242)
Subsystem of Gut microbiome atlas model msp_1242, a genome-scale metabolic model of Muribaculaceae bacterium sp3 (metagenomic species pangenome msp_1242). It holds 7 reactions.
The model file names no subsystems; reactions are grouped by the subsystem or pathway that their identifiers have in BiGG, VMH, KEGG or MetaCyc, so a group may be only a fragment of its pathway.

1. (R)-2-Methyl-3-oxopropanoyl-CoA CoA-carbonylmutase, EC 5.4.99.2
   L-methylmalonyl-CoA ⇌ Succinyl-CoA  (cytosol)

2. L-Leucine:2-oxoglutarate aminotransferase, EC 2.6.1.42, 2.6.1.6, 2.6.1.67
   2-Oxoglutarate + L-Leucine ⇌ L-Glutamate + 4MOP  (cytosol)

3. L-Valine:2-oxoglutarate aminotransferase, EC 2.6.1.42, 2.6.1.6
   2-Oxoglutarate + L-Valine ⇌ L-Glutamate + 3-Methyl-2-oxobutanoate  (cytosol)

4. L-Isoleucine:2-oxoglutarate aminotransferase, EC 2.6.1.42
   2-Oxoglutarate + L-Isoleucine ⇌ L-Glutamate + 3MOP  (cytosol)

5. Propanoyl-CoA:carbon-dioxide ligase (ADP-forming), EC 6.4.1.3
   ATP + Propionyl-CoA + H2CO3 → ADP + Phosphate + H+ + D-methylmalonyl-CoA  (cytosol)

6. (R)-2-Methyl-3-oxopropanoyl-CoA 2-epimerase, EC 5.1.99.1
   L-methylmalonyl-CoA ⇌ D-methylmalonyl-CoA  (cytosol)

7. 3-Methylbutanoyl-CoA:(acceptor) 2,3-oxidoreductase, EC 1.3.99.3, 1.3.99.10
   FADH2 + Dimethylacryloyl-CoA → FAD + Isovaleryl-CoA  (cytosol)